Organism: Liquorilactobacillus oeni DSM 19972. Proteins placed by automatic annotation (unreviewed entries).

Sub-pathway: S-adenosyl-L-methionine from L-methionine
Step 1 of 1: methionine adenosyltransferase (EC 2.5.1.6). Genes: metK (FD46_GL001159, A0A0R1M9M3)
  L-methionine + ATP + H2O = S-adenosyl-L-methionine + phosphate + diphosphate [RHEA:21080]

Pathway: S-adenosyl-L-methionine biosynthesis (amino-acid biosynthesis) in Liquorilactobacillus oeni DSM 19972.
